Organism: Halobacillus mangrovi. Proteins placed by automatic annotation (unreviewed entries).

Other members. Genes: HM131_03970 (A0A1W5ZRZ3)

Pathway: butanoate metabolism (lipid metabolism) in Halobacillus mangrovi.
